Pathway: Other glycan degradation - Thermocaproicibacter melissae
KEGG pathway tmel00511
Organism: Thermocaproicibacter melissae (Prokaryotes > Bacteria > Clostridia > Thermocaproicibacter)
Derived from the reference map by orthology, which does not show that the pathway is active here.
Class: Metabolism > Glycan biosynthesis and metabolism

## Genes
NOG13_00780: glycoside hydrolase family 2 TIM barrel-domain containing protein [K01190; EC 3.2.1.23]
NOG13_03410: DUF4981 domain-containing protein [K01190; EC 3.2.1.23]
NOG13_08405: alpha-mannosidase [K01191; EC 3.2.1.24]
NOG13_08410: alpha-L-fucosidase [K01206; EC 3.2.1.51]
NOG13_08075: glycoside hydrolase family 95 protein [K15923; EC 3.2.1.51]
